# Protein biosynthesis > organelle machinery > translation initiation > initiation factor (IF-3)

Organism: Prasinoderma coloniale
Source: MapMan bin assignment (PLAZA 5.0)

Genes assigned to this bin (1):
- PRCOL_00002519

Identifier: 17.7.3.4
Parent bin: Protein biosynthesis > organelle machinery > translation initiation
